Riboflavin biosynthesis in Shigella flexneri

Class: Cofactor biosynthesis. Proteins placed by automatic annotation (unreviewed entries).

Sub-pathway: 5-amino-6-(D-ribitylamino)uracil from GTP
Step 2 of 4: diaminohydroxyphosphoribosylaminopyrimidine deaminase (EC 3.5.4.26); 5-amino-6-(5-phosphoribosylamino)uracil reductase (EC 1.1.1.193). Genes: ribD (SF0351, A0A0H2VV47)
  2,5-diamino-6-hydroxy-4-(5-phosphoribosylamino)-pyrimidine + H2O + H(+) = 5-amino-6-(5-phospho-D-ribosylamino)uracil + NH4(+) [RHEA:21868]
  5-amino-6-(5-phospho-D-ribitylamino)uracil + NADP(+) = 5-amino-6-(5-phospho-D-ribosylamino)uracil + NADPH + H(+) [RHEA:17845]
